# Glycosphingolipid biosynthesis - ganglio series - Polistes canadensis
KEGG pathway pcf00604
Organism: Polistes canadensis (Eukaryotes > Animals > Insects > Hymenoptera)
Derived from the reference map by orthology, which does not show that the pathway is active here.
Class: Metabolism > Glycan biosynthesis and metabolism

Reactions:
  GM1 => GM2. GM1 + H2O <=> GM2 + D-Galactose (R06010, EC 3.2.1.23). Catalysed by beta-galactosidase: 106786053.
  GM2 => GM3. GM2 + H2O <=> GM3 + N-Acetyl-D-galactosamine (R06004, EC 3.2.1.52). Catalysed by hexosaminidase: 106789613, Hexo1 (106792133).

Other genes on the map:
  106784524: acetyl-coenzyme A transporter 1 [K03372; EC 2.3.1.-]
